Glycogen metabolism in Methyloglobulus morosus KoM1

Class: Glycan biosynthesis. Proteins placed by automatic annotation (unreviewed entries).

Other members. Genes: MGMO_21c00260 (V5E1K3)
